Pathway: C5-Branched dibasic acid metabolism - Halobacterium hubeiense
KEGG pathway hhb00660
Organism: Halobacterium hubeiense (Prokaryotes > Archaea > Methanobacteriota > Halobacterium)
The steps and any description are KEGG's general ones. This genome's genes are matched to them by orthology.
Class: Metabolism > Carbohydrate metabolism

Isoleucine biosynthesis, pyruvate => 2-oxobutanoate (module M00535, partly present):
1) Pyruvate => (R)-2-Methylmalate. Reaction R07399. No gene is listed for this step.
2) (R)-2-Methylmalate <=> 2-Methylmaleate. (R)-2-Methylmalate <=> 2-Methylmaleate + H2O (R03896, EC 4.2.1.35). Catalysed by 3-isopropylmalate/(R)-2-methylmalate dehydratase large subunit: leuC (Hhub_3052); 3-isopropylmalate/(R)-2-methylmalate dehydratase small subunit: leuD (Hhub_3051).
3) 2-Methylmaleate <=> D-erythro-3-Methylmalate. 2-Methylmaleate + H2O <=> D-erythro-3-Methylmalate (R03898, EC 4.2.1.35). Catalysed by 3-isopropylmalate/(R)-2-methylmalate dehydratase large subunit: leuC; 3-isopropylmalate/(R)-2-methylmalate dehydratase small subunit: leuD.
4) D-erythro-3-Methylmalate <=> 2-Oxobutanoate. 2-Oxobutanoate + CO2 + NADH + H+ <=> D-erythro-3-Methylmalate + NAD+ (R00994, EC 1.1.1.85). Catalysed by 3-isopropylmalate dehydrogenase: leuB1 (Hhub_3050).

Further reactions:
- Pyruvate => (S)-2-Acetolactate. (S)-2-Acetolactate + CO2 <=> 2 Pyruvate (R00226, EC 2.2.1.6). Catalysed by acetolactate synthase I/II/III large subunit: ilvB (Hhub_3056); acetolactate synthase I/III small subunit: ilvN (Hhub_3055).
- Itaconate <=> Itaconyl-CoA. ATP + Itaconate + CoA <=> ADP + Orthophosphate + Itaconyl-CoA (R02404, EC 6.2.1.5). Catalysed by succinyl-CoA synthetase alpha subunit: sucD (Hhub_2885); succinyl-CoA synthetase beta subunit: sucC (Hhub_2884).
